Organism: Pseudocohnilembus persalinus. Proteins placed by automatic annotation (unreviewed entries).

Other members. Genes: PPERSA_04358 (A0A0V0QQI3)

Pathway: polypeptide chain elongation (protein biosynthesis) in Pseudocohnilembus persalinus.
